Organism: Hordeum vulgare
Source: MapMan bin assignment (PLAZA 5.0)

Genes assigned to this bin (1):
- Horvu_MOREX_4H01G230800

MapMan bin: Cytoskeleton organisation > microfilament network > actin polymerisation > actin capping protein heterodimer > component beta
Identifier: 20.2.2.7.2
Parent bin: Cytoskeleton organisation > microfilament network > actin polymerisation > actin capping protein heterodimer
